Organism: Frieseomelitta varia. Proteins placed by automatic annotation (unreviewed entries).

Sub-pathway: D-glyceraldehyde 3-phosphate and acetaldehyde from 2-deoxy-alpha-D-ribose 1-phosphate
Step 2 of 2: deoxyribose-phosphate aldolase (EC 4.1.2.4). Genes: E2986_05288 (A0A833VXW5)
  2-deoxy-D-ribose 5-phosphate = D-glyceraldehyde 3-phosphate + acetaldehyde [RHEA:12821]

Pathway: 2-deoxy-D-ribose 1-phosphate degradation (carbohydrate degradation) in Frieseomelitta varia.
